Organism: Simonsiella muelleri ATCC 29453. Proteins placed by automatic annotation (unreviewed entries).

Sub-pathway: glutaryl-CoA from L-lysine
Step 6 of 6: dihydrolipoyllysine-residue succinyltransferase (EC 2.3.1.61). Genes: HMPREF9021_00115 (V9H9F8)
  N(6)-[(R)-dihydrolipoyl]-L-lysyl-[protein] + succinyl-CoA = N(6)-[(R)-S(8)-succinyldihydrolipoyl]-L-lysyl-[protein] + CoA [RHEA:15213]

Pathway: L-lysine degradation via saccharopine pathway (amino-acid degradation) in Simonsiella muelleri ATCC 29453.
